Organism: Heterotrigona itama. Proteins placed by automatic annotation (unreviewed entries).

Sub-pathway: UDP-alpha-D-glucuronate from UDP-alpha-D-glucose
Step 1 of 1: UDP-glucose 6-dehydrogenase (EC 1.1.1.22). Genes: MHI_LOCUS978429 (A0A6V7HJ89)
  UDP-alpha-D-glucose + 2 NAD(+) + H2O = UDP-alpha-D-glucuronate + 2 NADH + 3 H(+) [RHEA:23596]

Pathway: UDP-alpha-D-glucuronate biosynthesis (nucleotide-sugar biosynthesis) in Heterotrigona itama.
